Tetrahydrofolate biosynthesis in Acetonema longum DSM 6540

Class: Cofactor biosynthesis. Proteins placed by automatic annotation (unreviewed entries).

Sub-pathway: 2-amino-4-hydroxy-6-hydroxymethyl-7,8-dihydropteridine diphosphate from 7,8-dihydroneopterin triphosphate
Step 3 of 4: dihydroneopterin aldolase (EC 4.1.2.25). Genes: ALO_13997 (F7NL27)
  7,8-dihydroneopterin = 6-hydroxymethyl-7,8-dihydropterin + glycolaldehyde [RHEA:10540]
Step 4 of 4: 2-amino-4-hydroxy-6-hydroxymethyldihydropteridine diphosphokinase (EC 2.7.6.3). Genes: ALO_14002 (F7NL28)
  6-hydroxymethyl-7,8-dihydropterin + ATP = (7,8-dihydropterin-6-yl)methyl diphosphate + AMP + H(+) [RHEA:11412]

Sub-pathway: 7,8-dihydrofolate from 2-amino-4-hydroxy-6-hydroxymethyl-7,8-dihydropteridine diphosphate and 4-aminobenzoate
Step 1 of 2: dihydropteroate synthase (EC 2.5.1.15). Genes: ALO_13992 (F7NL26)
  (7,8-dihydropterin-6-yl)methyl diphosphate + 4-aminobenzoate = 7,8-dihydropteroate + diphosphate [RHEA:19949]
